superpathway of pyrimidine ribonucleosides salvage

Organism: Oryza barthii
Source: ObarthiiCyc enzyme list, placed on PMN pathways by enzyme name (computationally predicted pathway/genome database)

Reaction steps:
[pyrimidine ribonucleosides salvage II]
1. H+ + H2O + cytidine => uridine + ammonium (EC 3.5.4.5; CYTIDEAM2-RXN)
   enzyme: cytidine deaminase, encoded by OBART06G20850, OBART01G28590
2. uridine + H2O => D-ribofuranose + uracil (EC 3.2.2.3; URIDINE-NUCLEOSIDASE-RXN)
   enzyme: uridine nucleosidase, encoded by OBART08G23420
[pyrimidine nucleobases salvage I]
3. 5-phospho-α-D-ribose 1-diphosphate + uracil => diphosphate + UMP (EC 2.4.2.9; URACIL-PRIBOSYLTRANS-RXN)
   enzyme: uracil phosphoribosyltransferase, encoded by OBART11G09030, OBART08G21450, OBART09G15650, OBART05G18980, OBART02G11910
[pyrimidine ribonucleosides salvage I]
4. uridine + ATP => H+ + UMP + ADP (EC 2.7.1.48; URIDINEKIN-RXN)
   enzyme: uridine kinase, encoded by OBART11G09030, OBART08G21450, OBART12G18080, OBART09G15650, OBART04G06140, OBART02G11910, OBART02G29650
   follows step 1
5. cytidine + ATP => CMP + ADP + H+ (EC 2.7.1.48, 2.7.1.213; CYTIKIN-RXN)
   no enzyme is linked to this step in the database
[UTP and CTP de novo biosynthesis]
6. ATP + UMP => ADP + UDP (EC 2.7.4.22, 2.7.4.14; RXN-12002)
   enzyme: UMP kinase, encoded by OBART06G00610, OBART02G34640, OBART11G15360, OBART06G06500, OBART04G11540, OBART07G22790, OBART01G44960
7. ATP + UDP => ADP + UTP (EC 2.7.4.6; UDPKIN-RXN)
   no enzyme is linked to this step in the database
8. ATP + UTP + L-glutamine + H2O => 2 H+ + ADP + phosphate + CTP + L-glutamate (EC 6.3.4.2; CTPSYN-RXN)
   enzyme: CTP synthetase, encoded by OBART12G15490, OBART01G22800, OBART01G24970, OBART05G26360, OBART05G26530
[CMP phosphorylation]
9. ATP + CMP <=> ADP + CDP (EC 2.7.4.14, 2.7.4.25; RXN-11832)
   enzyme: CMP kinase, encoded by OBART06G00610, OBART02G34640, OBART11G15360, OBART06G06500, OBART07G22790
10. ATP + CDP => ADP + CTP (EC 2.7.4.6; CDPKIN-RXN)
   no enzyme is linked to this step in the database

Genes (23): OBART06G20850, OBART01G28590, OBART08G23420, OBART11G09030, OBART08G21450, OBART09G15650, OBART05G18980, OBART02G11910, OBART12G18080, OBART04G06140, OBART02G29650, OBART06G00610, OBART02G34640, OBART11G15360, OBART06G06500, OBART04G11540, OBART07G22790, OBART01G44960, OBART12G15490, OBART01G22800, OBART01G24970, OBART05G26360, OBART05G26530

Identifier: PWY-7196
Pathway class: Pyrimidine Nucleotide Salvage
Sub-pathways: CMP phosphorylation; UTP and CTP de novo biosynthesis; pyrimidine nucleobases salvage I; pyrimidine ribonucleosides salvage I; pyrimidine ribonucleosides salvage II
Linked pathways: cytidine -> transport
Evidence in the reference record: computational

Summary (from the reference record of this pathway):
General Background The essential ribonucleoside triphosphates (UTP and CTP) can be synthesized either de novo (see superpathway of pyrimidine ribonucleotides de novo biosynthesis) or by utilizing free pyrimidine bases (uracil and cytosine) or their nucleosides (uridine and cytidine) by importing them from the environment. Both free bases and nucleosides can be imported into the cell by specialized transporters [PMID 8982282, 22616996, 22857534]. On the other hand, nucleotides (which are phosphorylated) can not be imported due to their negative charge, and thus can not be salvaged from the environment. Salvage is very important for many types of organisms and cells. Studies with the plant Arabidopsis thaliana showed that uracil salvage is necessary for early development [PMID 19563437] and that uridine salvage plays a crucial role in photoassimilate allocation and partioning [PMID 21828290]. The inability to salvage uracil caused a light-dependent dramatic pale-green to albino phenotype, dwarfism and the inability to produce viable progeny in loss-of-function mutants [PMID 19563437]. In mammals it is generally accepted that only the liver and kidney maintain de novo pyrimidine and purine synthesis, and supply other tissues and organs, including the brain, with pyrimidine nucleosides (mainly uridine) and purine nucleosides and bases for nucleotide synthesis [PMID 11782482, 15772079, 16769123]. Any of the pyrimidine bases and pyrimidine nucleosides can in theory serve as a total source of pyrimidine for ribonucleoside triphosphates biosynthesis (and subsequently for deoxyribonucleoside triphosphates synthesis). It is well documented that yeast prefer to salvage nucleobases, while animals prefer the salvage of nucleosides. About This Pathway This superpathway combines multiple routes in which some organisms (including bacteria, yeast and plants) can salvage the pyrimidine ribonucleosides cytidine and uridine and convert them to the ribonucleotide UMP, which can serve as a precursor for the synthesis of all other pyrimidine nucleotides. Since most of the salvage enzymes have higher activity with uridine, most of the available cytidine is coverted to uridine by cytidine deaminase, EC 3.5.4.5, cytidine deaminase. Uridine is then converted to UMP in one of two routes. In the first route, this transformation is achieved in a single step by the enzyme uridine kinase (EC 2.7.1.48). In most organisms this enzyme is also active with cytidine, and thus can form CMP as well (although this has not been shown yet for the plant enzymes). In the second route, uridine is first hydrolyzed to the nucleobase uracil by uridine nucleosidase (EC 3.2.2.3), and the nucleobase is phosphoribosylated to UMP by the enzyme uracil phosphoribosyltransferase (EC 2.4.2.9). Mammals have not been included in this superpathway, since they do not have the enzyme uridine nucleosidase and thus can not convert uridine to uracil. They do utilize a nucleoside kinase-based pathway (see pyrimidine nucleobases salvage I).
